Organism: Thermovenabulum gondwanense. Proteins placed by automatic annotation (unreviewed entries).

Sub-pathway: D-glyceraldehyde 3-phosphate and glycerone phosphate from D-glucose
Step 3 of 4: 6-phosphofructokinase (EC 2.7.1.11). Genes: pfkA (ATZ99_04720, A0A162MVJ8)
  beta-D-fructose 6-phosphate + ATP = beta-D-fructose 1,6-bisphosphate + ADP + H(+) [RHEA:16109]

Sub-pathway: D-glyceraldehyde 3-phosphate from glycerone phosphate
Step 1 of 1: triose-phosphate isomerase (EC 5.3.1.1). Genes: tpiA (ATZ99_01670, A0A162N148)
  D-glyceraldehyde 3-phosphate = dihydroxyacetone phosphate [RHEA:18585]

Sub-pathway: pyruvate from D-glyceraldehyde 3-phosphate
Step 2 of 5: phosphoglycerate kinase (EC 2.7.2.3). Genes: pgk (ATZ99_01660, A0A162N146)
  (2R)-3-phosphoglycerate + ATP = (2R)-3-phospho-glyceroyl phosphate + ADP [RHEA:14801]
Step 3 of 5: phosphoglycerate mutase (2,3-diphosphoglycerate-dependent) (EC 5.4.2.11); phosphoglycerate mutase (2,3-diphosphoglycerate-independent) (EC 5.4.2.12). Genes: gpmI (ATZ99_01680, A0A161RAK9)
  (2R)-2-phosphoglycerate = (2R)-3-phosphoglycerate [RHEA:15901]
Step 4 of 5: phosphopyruvate hydratase (EC 4.2.1.11). Genes: eno (ATZ99_01690, A0A162N156)
  (2R)-2-phosphoglycerate = phosphoenolpyruvate + H2O [RHEA:10164]
Step 5 of 5: pyruvate kinase (EC 2.7.1.40). Genes: pyk (ATZ99_04730, A0A161QDB5)
  pyruvate + ATP = phosphoenolpyruvate + ADP + H(+) [RHEA:18157]

Pathway: glycolysis (carbohydrate degradation) in Thermovenabulum gondwanense.
